MapMan bin: Cell cycle organisation > mitosis and meiosis > meiotic recombination > meiotic double strand break processing > MRE11-RAD50-NBS1 (MRN) complex
Species: Selaginella moellendorffii
Database: MapMan bin assignment (PLAZA 5.0)
Identifier: 13.3.5.3.1
Parent bin: Cell cycle organisation > mitosis and meiosis > meiotic recombination > meiotic double strand break processing
Child terms with annotated genes: Cell cycle organisation > mitosis and meiosis > meiotic recombination > meiotic double strand break processing > MRE11-RAD50-NBS1 (MRN) complex > component MRE11 (1); Cell cycle organisation > mitosis and meiosis > meiotic recombination > meiotic double strand break processing > MRE11-RAD50-NBS1 (MRN) complex > component RAD50 (2); Cell cycle organisation > mitosis and meiosis > meiotic recombination > meiotic double strand break processing > MRE11-RAD50-NBS1 (MRN) complex > component NBS1 (1)

Cell cycle organisation > mitosis and meiosis > meiotic recombination > meiotic double strand break processing > MRE11-RAD50-NBS1 (MRN) complex > component MRE11 (1):
- SMO347G0170

Cell cycle organisation > mitosis and meiosis > meiotic recombination > meiotic double strand break processing > MRE11-RAD50-NBS1 (MRN) complex > component RAD50 (2):
SMO356G0717, SMO217G0009

Cell cycle organisation > mitosis and meiosis > meiotic recombination > meiotic double strand break processing > MRE11-RAD50-NBS1 (MRN) complex > component NBS1 (1):
- SMO169G0207
